L-valine biosynthesis in Pseudovirgaria hyperparasitica

Class: Amino-acid biosynthesis. Proteins placed by automatic annotation (unreviewed entries).

Sub-pathway: L-valine from pyruvate
Step 1 of 4: acetolactate synthase (EC 2.2.1.6). Genes: EJ05DRAFT_249692 (A0A6A6WGC6)
  2 pyruvate + H(+) = (2S)-2-acetolactate + CO2 [RHEA:25249]
Step 2 of 4: ketol-acid reductoisomerase (NADP(+)) (EC 1.1.1.86); ketol-acid reductoisomerase [NAD(P)(+)] (EC 1.1.1.383). Genes: EJ05DRAFT_476884 (A0A6A6W526)
  (2R)-2,3-dihydroxy-3-methylbutanoate + NADP(+) = (2S)-2-acetolactate + NADPH + H(+) [RHEA:22068]
  (2R,3R)-2,3-dihydroxy-3-methylpentanoate + NADP(+) = (S)-2-ethyl-2-hydroxy-3-oxobutanoate + NADPH + H(+) [RHEA:13493]
Step 3 of 4: dihydroxy-acid dehydratase (EC 4.2.1.9). Genes: EJ05DRAFT_126365 (A0A6A6VWZ9), EJ05DRAFT_460101 (A0A6A6WMT8)
  (2R)-2,3-dihydroxy-3-methylbutanoate = 3-methyl-2-oxobutanoate + H2O [RHEA:24809]
  (2R,3R)-2,3-dihydroxy-3-methylpentanoate = (S)-3-methyl-2-oxopentanoate + H2O [RHEA:27694]

Not placed at a step:
Other members. Genes: EJ05DRAFT_450754 (A0A6A6WBY7)
